Non-homologous end-joining - Brevibacillus humidisoli
KEGG pathway bhui03450
Organism: Brevibacillus humidisoli (Prokaryotes > Bacteria > Bacilli > Brevibacillus)
The steps and any description are KEGG's general ones. This genome's genes are matched to them by orthology.
Class: Genetic Information Processing > Replication and repair

[Genes]
  LOK74_06065: Ku protein [K10979]
  ligD (LOK74_06055): non-homologous end-joining DNA ligase [K01971; EC 6.5.1.1]
  LOK74_22455: DNA polymerase domain-containing protein [K01971; EC 6.5.1.1]
